Organism: Lactobacillus hominis DSM 23910 = CRBIP 24.179. Proteins placed by automatic annotation (unreviewed entries).

Sub-pathway: FMN from riboflavin (ATP route)
Step 1 of 1: riboflavin kinase (EC 2.7.1.26); FAD synthase (EC 2.7.7.2). Genes: BN55_03790 (I7KG90)
  riboflavin + ATP = FMN + ADP + H(+) [RHEA:14357]
  FMN + ATP + H(+) = FAD + diphosphate [RHEA:17237]

Pathway: FMN biosynthesis (cofactor biosynthesis) in Lactobacillus hominis DSM 23910 = CRBIP 24.179.
